One subsystem of Aliivibrio_sp__A24_bc68__testmultiplegenomes_RAST_fbamodel_SEED_model (TheMEMOLab/SalmonMicrobialGenomeAtlas_SMGA), a genome-scale metabolic model of Aliivibrio sp.: 6 reactions and 7 genes.
The model file names no subsystems; reactions are grouped by the subsystem or pathway that their identifiers have in BiGG, VMH, KEGG or MetaCyc, so a group may be only a fragment of its pathway.

1. adenylyltransferase and sulfurtransferase MOCS3, EC 2.7.7.80
   PPi + Carboxyadenylated-MPT-synthases → ATP + MPT Synthases  (cytosol_0)
   Genes: Aliivibrio_sp._A24_bc68__testmultiplegenomes.RAST.CDS.1015

2. thiocarboxylated molybdopterin synthase cyclic pyranopterin monophosphate sulfurtransferase, EC 2.8.1.12
   Molybdopterin + 2 MPT Synthases → H2O + 8-amino-2,12,12-trihydroxy-4,4a,5a,6,9,10,11,11a,12,12a-decahydro-[1,3,2]dioxaphosphinino[4',5':5,6]pyrano[3,2-g]pteridine 2-oxide + 2 Thiocarboxylated-MPT-synthases  (cytosol_0)
   Genes: Aliivibrio_sp._A24_bc68__testmultiplegenomes.RAST.CDS.1889

3. rxn45996_c0, EC 4.6.1.17
   H2O + (8S)-3',8-cyclo-7,8-dihydroguanosine 5'-triphosphate ⇌ PPi + 8-amino-2,12,12-trihydroxy-4,4a,5a,6,9,10,11,11a,12,12a-decahydro-[1,3,2]dioxaphosphinino[4',5':5,6]pyrano[3,2-g]pteridine 2-oxide  (cytosol_0)
   Genes: Aliivibrio_sp._A24_bc68__testmultiplegenomes.RAST.CDS.1891

4. rxn45425_c0, EC 4.1.99.22
   S-Adenosyl-L-methionine + GTP + A(H2) ⇌ L-Methionine + H+ + 5'-Deoxyadenosine + an oxidized electron carrier + (8S)-3',8-cyclo-7,8-dihydroguanosine 5'-triphosphate  (cytosol_0)
   Genes: Aliivibrio_sp._A24_bc68__testmultiplegenomes.RAST.CDS.1892

5. ATP:molybdopterin adenylyltransferase, EC 2.7.7.75
   ATP + Molybdopterin ⇌ PPi + 5'-O-{[({[(5aR,8R,9aR)-2-amino-4-oxo-6-sulfanyl-7-sulfido-3,5,5a,8,9a,10-hexahydro-4H-pyrano[3,2-g]pteridin-8-yl]methoxy}phosphinato)oxy]phosphinato}adenosine  (cytosol_0)
   Genes: Aliivibrio_sp._A24_bc68__testmultiplegenomes.RAST.CDS.3161

6. adenylyl molybdopterin molybdate molybdate transferase AMP forming, EC 2.10.1.1
   H+ + Molybdate + 5'-O-{[({[(5aR,8R,9aR)-2-amino-4-oxo-6-sulfanyl-7-sulfido-3,5,5a,8,9a,10-hexahydro-4H-pyrano[3,2-g]pteridin-8-yl]methoxy}phosphinato)oxy]phosphinato}adenosine → H2O + AMP + Mo-molybdopterin  (cytosol_0)
   Genes: Aliivibrio_sp._A24_bc68__testmultiplegenomes.RAST.CDS.1016 or Aliivibrio_sp._A24_bc68__testmultiplegenomes.RAST.CDS.1337

Subsystem: molybdenum cofactor biosynthesis